A KEGG organism pathway
Organism: Cysteiniphilum sp. QT6929 (Prokaryotes > Bacteria > other Gammaproteobacteria > Cysteiniphilum)
Projected from a reference pathway through KEGG orthologs, so not all of it need apply to this organism.

Reaction sequence 1
1) D-Fructose 6-phosphate => D-Glucosamine 6-phosphate. L-Glutamine + D-Fructose 6-phosphate <=> L-Glutamate + D-Glucosamine 6-phosphate (R00768, EC 2.6.1.16). Catalysed by glutamine---fructose-6-phosphate transaminase (isomerizing): glmS (NYP54_00475), NYP54_10725.
2) D-Glucosamine 6-phosphate <=> alpha-D-Glucosamine 1-phosphate. alpha-D-Glucosamine 1-phosphate <=> D-Glucosamine 6-phosphate (R02060, EC 5.4.2.10). Catalysed by phosphoglucosamine mutase: glmM (NYP54_08830).
3) alpha-D-Glucosamine 1-phosphate => N-Acetyl-alpha-D-glucosamine 1-phosphate. Acetyl-CoA + alpha-D-Glucosamine 1-phosphate <=> CoA + N-Acetyl-alpha-D-glucosamine 1-phosphate (R05332, EC 2.3.1.157). Catalysed by bifunctional UDP-N-acetylglucosamine pyrophosphorylase / glucosamine-1-phosphate N-acetyltransferase: glmU (NYP54_00470).
4) N-Acetyl-alpha-D-glucosamine 1-phosphate => UDP-N-acetyl-alpha-D-glucosamine. UTP + N-Acetyl-alpha-D-glucosamine 1-phosphate <=> Diphosphate + UDP-N-acetyl-alpha-D-glucosamine (R00416, EC 2.7.7.23). Catalysed by bifunctional UDP-N-acetylglucosamine pyrophosphorylase / glucosamine-1-phosphate N-acetyltransferase: glmU.
5) UDP-N-acetyl-alpha-D-glucosamine => UDP-N-acetyl-3-(1-carboxyvinyl)-D-glucosamine. Phosphoenolpyruvate + UDP-N-acetyl-alpha-D-glucosamine <=> UDP-N-acetyl-3-(1-carboxyvinyl)-D-glucosamine + Orthophosphate (R00660, EC 2.5.1.7). Catalysed by UDP-N-acetylglucosamine 1-carboxyvinyltransferase: NYP54_05390.
6) UDP-N-acetyl-3-(1-carboxyvinyl)-D-glucosamine => UDP-N-acetylmuramate. UDP-N-acetylmuramate + NAD+ <=> UDP-N-acetyl-3-(1-carboxyvinyl)-D-glucosamine + NADH + H+ (R03191, EC 1.3.1.98). Catalysed by UDP-N-acetylmuramate dehydrogenase: murB (NYP54_05385). Alternatively: UDP-N-acetylmuramate + NADP+ <=> UDP-N-acetyl-3-(1-carboxyvinyl)-D-glucosamine + NADPH + H+ (R03192, EC 1.3.1.98). Catalysed by UDP-N-acetylmuramate dehydrogenase: murB.

Reaction sequence 2
1) 1,6-Anhydro-N-acetyl-beta-muramate => N-Acetylmuramic acid 6-phosphate. ATP + 1,6-Anhydro-N-acetyl-beta-muramate + H2O <=> ADP + N-Acetylmuramic acid 6-phosphate (R12755, EC 2.7.1.170). Catalysed by anhydro-N-acetylmuramic acid kinase: NYP54_06410.
2) N-Acetylmuramic acid 6-phosphate => N-Acetylmuramate. N-Acetylmuramic acid 6-phosphate + H2O <=> N-Acetylmuramate + Orthophosphate (R11785, EC 3.1.3.105). Catalysed by N-acetyl-D-muramate 6-phosphate phosphatase: NYP54_06340.
3) N-Acetylmuramate => N-Acetylmuramic acid alpha-1-phosphate. N-Acetylmuramate + ATP <=> N-Acetylmuramic acid alpha-1-phosphate + ADP (R11024, EC 2.7.1.221). Catalysed by N-acetylmuramate 1-kinase: NYP54_07965.
4) N-Acetylmuramic acid alpha-1-phosphate => UDP-N-acetylmuramate. N-Acetylmuramic acid alpha-1-phosphate + UTP <=> UDP-N-acetylmuramate + Diphosphate (R11025, EC 2.7.7.99). Catalysed by N-acetyl-alpha-D-muramate 1-phosphate uridylyltransferase: NYP54_00445.

Reaction sequence 3
1) alpha-D-Glucose => alpha-D-Glucose 6-phosphate. ATP + alpha-D-Glucose <=> ADP + alpha-D-Glucose 6-phosphate (R01786, EC 2.7.1.2). Catalysed by glucokinase: NYP54_01315; glucokinase: NYP54_08270.
2) alpha-D-Glucose 6-phosphate <=> D-Glucose 1-phosphate. D-Glucose 1-phosphate <=> alpha-D-Glucose 6-phosphate (R00959, EC 5.4.2.2). Catalysed by phosphomannomutase / phosphoglucomutase: NYP54_03690.
3) D-Glucose 1-phosphate <=> UDP-glucose. UTP + D-Glucose 1-phosphate <=> Diphosphate + UDP-glucose (R00289, EC 2.7.7.9). Catalysed by UTP--glucose-1-phosphate uridylyltransferase: galU (NYP54_08515).

Reaction sequence 4
1) D-Fructose 6-phosphate <=> D-Mannose 6-phosphate. D-Mannose 6-phosphate <=> D-Fructose 6-phosphate (R00772, EC 5.3.1.8). Catalysed by mannose-1-phosphate guanylyltransferase / mannose-6-phosphate isomerase: NYP54_06225.
2) D-Mannose 6-phosphate <=> D-Mannose 1-phosphate (R01818, EC 5.4.2.8). Catalysed by phosphomannomutase / phosphoglucomutase: NYP54_03690.
3) D-Mannose 1-phosphate <=> GDP-mannose. GTP + D-Mannose 1-phosphate <=> Diphosphate + GDP-mannose (R00885, EC 2.7.7.13). Catalysed by mannose-1-phosphate guanylyltransferase / mannose-6-phosphate isomerase: NYP54_06225.

Further reactions
UDP-glucose => UDP-glucuronate. UDP-glucose + H2O + 2 NAD+ <=> UDP-glucuronate + 2 NADH + 2 H+ (R00286, EC 1.1.1.22). Catalysed by UDPglucose 6-dehydrogenase: NYP54_08395.
UDP-glucose <=> UDP-alpha-D-galactose (R00291, EC 5.1.3.2). Catalysed by UDP-glucose 4-epimerase: galE (NYP54_11180).
N-Acetyl-D-glucosamine 6-phosphate => D-Glucosamine 6-phosphate. N-Acetyl-D-glucosamine 6-phosphate + H2O <=> D-Glucosamine 6-phosphate + Acetate (R02059, EC 3.5.1.25). Catalysed by N-acetylglucosamine-6-phosphate deacetylase: nagA (NYP54_10730).
N-Acetyl-D-glucosamine => N-Acetyl-D-glucosamine 6-phosphate. Protein N(pi)-phospho-L-histidine + N-Acetyl-D-glucosamine <=> Protein histidine + N-Acetyl-D-glucosamine 6-phosphate (R05199, EC 2.7.1.193). Catalysed by N-acetylglucosamine PTS system EIICBA or EIICB component: nagE (NYP54_02245).
N-Acetyl-D-glucosamine => N-Acetyl-alpha-D-glucosamine 1-phosphate. N-Acetyl-D-glucosamine + ATP <=> N-Acetyl-alpha-D-glucosamine 1-phosphate + ADP (R08968, EC 2.7.1.162, 2.7.1.-). Catalysed by N-acetylmuramate 1-kinase: NYP54_07965.
Chitobiose => N-Acetyl-D-glucosamine. Chitobiose + H2O <=> 2 N-Acetyl-D-glucosamine (R00022, EC 3.2.1.52). Catalysed by beta-N-acetylhexosaminidase: nagZ (NYP54_03070).
alpha-D-Glucose 6-phosphate <=> beta-D-Fructose 6-phosphate (R02740, EC 5.3.1.9). Catalysed by glucose-6-phosphate isomerase: pgi (NYP54_04130).
alpha-D-Glucose 6-phosphate <=> D-Fructose 6-phosphate (R13199, EC 5.3.1.9). Catalysed by glucose-6-phosphate isomerase: pgi.
D-Mannose => D-Mannose 6-phosphate. Protein N(pi)-phospho-L-histidine + D-Mannose <=> Protein histidine + D-Mannose 6-phosphate (R02630, EC 2.7.1.191). Catalysed by mannose PTS system EIIA component: NYP54_03335.
D-Fructose => D-Fructose 6-phosphate. ATP + D-Fructose <=> ADP + D-Fructose 6-phosphate (R00760, EC 2.7.1.4). Catalysed by fructokinase: NYP54_06220.

Other genes on the map
NYP54_03780: polysaccharide biosynthesis protein [K15894; EC 4.2.1.115]
NYP54_08280: glycosyltransferase [K10012; EC 2.4.2.53]

The pathway described above: Amino sugar and nucleotide sugar metabolism - Cysteiniphilum sp. QT6929
KEGG pathway cys00520
Class: Metabolism > Glycan biosynthesis and metabolism

Modules complete in this genome
UDP-Glc biosynthesis, Glc => UDP-Glc (M00549)
UDP-GlcNAc biosynthesis, prokaryotes, Fru-6P => UDP-GlcNAc (M00909)
UDP-MurNAc biosynthesis, Fru-6P => UDP-MurNAc (M00995)
UDP-MurNAc biosynthesis, anhMurNAc => UDP-MurNAc (M00996)
GDP-Man biosynthesis, Fru-6P => GDP-Man (M01000)
